GMP biosynthesis in Corynebacterium alimapuense

Class: Purine metabolism. Proteins placed by automatic annotation (unreviewed entries).

Sub-pathway: GMP from XMP (L-Gln route)
Step 1 of 1: GMP synthase (glutamine-hydrolyzing) (EC 6.3.5.2). Genes: guaA (C5L39_05895, A0A3M8K764)
  XMP + L-glutamine + ATP + H2O = GMP + L-glutamate + AMP + diphosphate + 2 H(+) [RHEA:11680]
